Organism: Mycobacteroides stephanolepidis. Proteins placed by automatic annotation (unreviewed entries).

Sub-pathway: glycine from L-serine
Step 1 of 1: glycine hydroxymethyltransferase (EC 2.1.2.1). Genes: glyA (MSTE_01204, A0A1Z4EUB6)
  (6R)-5,10-methylene-5,6,7,8-tetrahydrofolate + glycine + H2O = (6S)-5,6,7,8-tetrahydrofolate + L-serine [RHEA:15481]

Pathway: glycine biosynthesis (amino-acid biosynthesis) in Mycobacteroides stephanolepidis.
